Organism: Pan troglodytes

Ligands in cell-cell communication lists:
1. IGF2: listed by ConnectomeDB2025; inferred from the human pair; PMID 2963812
2. PSAP: listed by ConnectomeDB2025; inferred from the human pair; PMID 9707421

Receptor: M6PR